Organism: Oscillochloris trichoides DG-6. Proteins placed by automatic annotation (unreviewed entries).

Member: 3-hydroxyacyl-CoA dehydrogenase (EC 1.1.1.35). Genes: OSCT_1900 (E1IEZ9)
  a (3S)-3-hydroxyacyl-CoA + NAD(+) = a 3-oxoacyl-CoA + NADH + H(+) [RHEA:22432]

Pathway: fatty acid beta-oxidation (lipid metabolism) in Oscillochloris trichoides DG-6.
